Tryptophan metabolism in Brettanomyces bruxellensis
Subsystem of ecModel_batch_improved (Yeast-Species-GEMs, ec_Dekkera_bruxellensis_GEM), a genome-scale metabolic model of Brettanomyces bruxellensis. It holds 29 reactions and 15 genes.

- acetaldehyde + H2O + NAD → acetate + 2 H+ + NADH in the mitochondrion. aldehyde dehydrogenase (acetylaldehyde, NAD) (EC 1.2.1.5), encoded by Dekkera_bruxellensis@Seq_1901 or A0A3F2Y088_DEKBR or Dekkera_bruxellensis@Seq_5334.
- acetaldehyde + H2O + NADP(+) → acetate + 2 H+ + NADPH in the mitochondrion. aldehyde dehydrogenase (acetylaldehyde, NADP) (EC 1.2.1.5), encoded by Dekkera_bruxellensis@Seq_1901 or A0A3F2Y088_DEKBR or Dekkera_bruxellensis@Seq_5334.
- H2O + indol-3-ylacetaldehyde + NAD → 2 H+ + indole-3-acetate + NADH in the mitochondrion. aldehyde dehydrogenase (indole-3-acetaldehyde, NAD) (EC 1.2.1.5), encoded by Dekkera_bruxellensis@Seq_1901 or A0A3F2Y088_DEKBR or Dekkera_bruxellensis@Seq_5334.
- H2O + indol-3-ylacetaldehyde + NADP(+) → 2 H+ + indole-3-acetate + NADPH in the mitochondrion. aldehyde dehydrogenase (indole-3-acetaldehyde, NADP) (EC 1.2.1.5), encoded by Dekkera_bruxellensis@Seq_1901 or A0A3F2Y088_DEKBR or Dekkera_bruxellensis@Seq_5334.
- 4-aminobutanal + H2O + NAD → gamma-aminobutyrate + 2 H+ + NADH in the mitochondrion. Aminobutyraldehyde dehydrogenase (EC 1.2.1.5), encoded by Dekkera_bruxellensis@Seq_1901 or A0A3F2Y088_DEKBR or Dekkera_bruxellensis@Seq_5334.
- L-tryptophan + oxygen → N-formyl-L-kynurenine in the cytoplasm. L-tryptophan:oxygen 2,3-oxidoreductase (decyclizing) (EC 1.13.11.52), encoded by A0A3F2Y9U5_DEKBR.
- H2O + N-formyl-L-kynurenine + 1.7253e-06 prot_A0A3F2Y3S8 → formate + H+ + L-kynurenine in the cytoplasm. N-formyl-L-kynurenine amidohydrolase (No1), encoded by A0A3F2Y3S8_DEKBR.
- L-kynurenine + pyruvate → L-alanine + kynurenic acid in the cytoplasm. kynurenine aminotransferase (EC 2.6.1.7), encoded by A0A3F2YAC1_DEKBR.
- L-alanine + kynurenic acid → L-kynurenine + pyruvate in the cytoplasm. kynurenine aminotransferase (reversible) (EC 2.6.1.7), encoded by A0A3F2YAC1_DEKBR.
- H2O + L-kynurenine + 1.7361e-05 prot_A0A3F2Y8S2 → anthranilate + H+ + L-alanine in the cytoplasm. kynureninase (No1), encoded by A0A3F2Y8S2_DEKBR.
- H+ + L-kynurenine + NADPH + oxygen + 0.00013684 prot_A0A3F2Y4X5 → 3-hydroxy-L-kynurenine + H2O + NADP(+) in the cytoplasm. kynurenine 3-monooxygenase (No1), encoded by A0A3F2Y4X5_DEKBR.
- 3-hydroxy-L-kynurenine + H2O + 7.9365e-05 prot_A0A3F2Y8S2 → 3-hydroxyanthranilate + L-alanine in the cytoplasm. 3-hydroxy-L-kynurenine hydrolase (No1), encoded by A0A3F2Y8S2_DEKBR.
- 3-hydroxyanthranilate + oxygen + 1.1111e-05 prot_A0A3F2XZX1 → 2-amino-3-carboxymuconate-6-semialdehyde + H+ in the cytoplasm. 3-hydroxyanthranilate 3,4-dioxygenase (No1), encoded by A0A3F2XZX1_DEKBR.
- acetaldehyde + H2O + NADP(+) → acetate + 2 H+ + NADPH in the cytoplasm. aldehyde dehydrogenase (acetaldehyde, NADP) (EC 1.2.1.4), encoded by Dekkera_bruxellensis@Seq_1901 or A0A3F2Y088_DEKBR or Dekkera_bruxellensis@Seq_5334.
- H2O + indol-3-ylacetaldehyde + NADP(+) → 2 H+ + indole-3-acetate + NADPH in the cytoplasm. aldehyde dehydrogenase (indole-3-acetaldehyde, NADP) (EC 1.2.1.4), encoded by Dekkera_bruxellensis@Seq_1901 or A0A3F2Y088_DEKBR or Dekkera_bruxellensis@Seq_5334.
- 2-oxoadipic acid + L-glutamate → 2-oxoglutarate + L-2-aminoadipate in the cytoplasm. 2-aminoadipate transaminase (EC 2.6.1.39, 2.6.1.57, 2.6.1.7), encoded by A0A3F2Y4N4_DEKBR or Dekkera_bruxellensis@Seq_4663 or A0A3F2YAC1_DEKBR.
- 2-oxoglutarate + L-phenylalanine → keto-phenylpyruvate + L-glutamate in the cytoplasm. phenylalanine transaminase (EC 2.6.1.39, 2.6.1.57), encoded by Dekkera_bruxellensis@Seq_4663.
- keto-phenylpyruvate + L-glutamate → 2-oxoglutarate + L-phenylalanine in the cytoplasm. phenylalanine transaminase (reversible) (EC 2.6.1.39, 2.6.1.57), encoded by Dekkera_bruxellensis@Seq_4663.
- 2-oxoglutarate + L-tryptophan → indole-3-pyruvate + L-glutamate in the cytoplasm. tryptophan transaminase (EC 2.6.1.39, 2.6.1.57), encoded by Dekkera_bruxellensis@Seq_4663.
- 3-(4-hydroxyphenyl)pyruvate + L-glutamate → 2-oxoglutarate + L-tyrosine in the cytoplasm. tyrosine transaminase (EC 2.6.1.39, 2.6.1.57), encoded by Dekkera_bruxellensis@Seq_4663.
- 2-oxoglutarate + L-2-aminoadipate → 2-oxoadipic acid + L-glutamate in the cytoplasm. 2-aminoadipate transaminase (reversible) (EC 2.6.1.39, 2.6.1.57, 2.6.1.7), encoded by A0A3F2Y4N4_DEKBR or Dekkera_bruxellensis@Seq_4663 or A0A3F2YAC1_DEKBR.
- 2-oxoglutarate + L-tyrosine → 3-(4-hydroxyphenyl)pyruvate + L-glutamate in the cytoplasm. tyrosine transaminase (reversible) (EC 2.6.1.39, 2.6.1.57), encoded by Dekkera_bruxellensis@Seq_4663.
- 2 acetyl-CoA → acetoacetyl-CoA + coenzyme A in the cytoplasm. acetyl-CoA C-acetyltransferase (EC 2.3.1.9), encoded by A0A3F2Y8B3_DEKBR.
- acetoacetyl-CoA + coenzyme A → 2 acetyl-CoA in the cytoplasm. acetyl-CoA C-acetyltransferase (reversible) (EC 2.3.1.9), encoded by A0A3F2Y8B3_DEKBR.
- 2 acetyl-CoA → acetoacetyl-CoA + coenzyme A in the mitochondrion. acetyl-CoA C-acetyltransferase (EC 2.3.1.9), encoded by A0A3F2Y8B3_DEKBR.
- acetoacetyl-CoA + coenzyme A → 2 acetyl-CoA in the mitochondrion. acetyl-CoA C-acetyltransferase (reversible) (EC 2.3.1.9), encoded by A0A3F2Y8B3_DEKBR.
- dihydrolipoamide [mitochondrion] + NAD [mitochondrion] + 3.0899e-07 prot_A0A3F2XZK2 [cytoplasm] + 3.0899e-07 prot_A0A3F2Y5R0 [cytoplasm] + 3.0899e-07 prot_A0A3F2Y993 [cytoplasm] → H+ [mitochondrion] + lipoamide [mitochondrion] + NADH [mitochondrion]. glycine-cleavage complex (lipoamide) (No1), encoded by A0A3F2XZK2_DEKBR and A0A3F2Y993_DEKBR and A0A3F2Y5R0_DEKBR.
- 2-oxoglutarate [mitochondrion] + H+ [mitochondrion] + lipoamide [mitochondrion] + 4.2801e-07 prot_A0A3F2XZK2 [cytoplasm] + 4.2801e-07 prot_A0A3F2Y5R0 [cytoplasm] + 4.2801e-07 prot_A0A3F2Y993 [cytoplasm] → carbon dioxide [mitochondrion] + S(8)-succinyldihydrolipoamide [mitochondrion]. oxoglutarate dehydrogenase (lipoamide) (No1), encoded by A0A3F2XZK2_DEKBR and A0A3F2Y993_DEKBR and A0A3F2Y5R0_DEKBR.
- coenzyme A [mitochondrion] + S(8)-succinyldihydrolipoamide [mitochondrion] + 3.0899e-07 prot_A0A3F2XZK2 [cytoplasm] + 3.0899e-07 prot_A0A3F2Y5R0 [cytoplasm] + 3.0899e-07 prot_A0A3F2Y993 [cytoplasm] → dihydrolipoamide [mitochondrion] + succinyl-CoA [mitochondrion]. oxoglutarate dehydrogenase (dihydrolipoamide S-succinyltransferase) (No1), encoded by A0A3F2XZK2_DEKBR and A0A3F2Y993_DEKBR and A0A3F2Y5R0_DEKBR.

Genes: A0A3F2Y4N4_DEKBR, Dekkera_bruxellensis@Seq_4663, A0A3F2YAC1_DEKBR, A0A3F2Y8B3_DEKBR, Dekkera_bruxellensis@Seq_1901, A0A3F2Y088_DEKBR, Dekkera_bruxellensis@Seq_5334, A0A3F2Y9U5_DEKBR, A0A3F2Y8S2_DEKBR, A0A3F2XZX1_DEKBR, A0A3F2XZK2_DEKBR, A0A3F2Y993_DEKBR, A0A3F2Y5R0_DEKBR, A0A3F2Y4X5_DEKBR, A0A3F2Y3S8_DEKBR